One subsystem of EMBL GEMs Acuticoccus yangtzensis JL1095, a genome-scale metabolic model of Acuticoccus yangtzensis JL1095: 6 reactions and 9 genes.
The model file names no subsystems; reactions are grouped by the subsystem or pathway that their identifiers have in BiGG, VMH, KEGG or MetaCyc, so a group may be only a fragment of its pathway.

- Isocitrate → Glyoxylate + Succinate in the cytosol. Isocitrate lyase (EC 4.1.3.1), encoded by WP_075222259.1.
- Acetyl-CoA + Glyoxylate + H2O → Coenzyme A + H+ + L-Malate in the cytosol. Malate synthase (EC 2.3.3.9), encoded by WP_075222783.1 or WP_083660129.1.
- L-Malate + Nicotinamide adenine dinucleotide phosphate → CO2 + Nicotinamide adenine dinucleotide phosphate - reduced + Pyruvate in the cytosol. Malic enzyme (NADP) (EC 1.1.1.40), encoded by WP_075220870.1 or WP_075221614.1.
- H2O + Diphosphate → H+ + 2 Phosphate in the cytosol. Inorganic diphosphatase (EC 3.6.1.1), encoded by WP_075219099.1 or WP_075222474.1 or WP_083660385.1.
- H2O + Inorganic triphosphate → H+ + Phosphate + Diphosphate in the cytosol. Inorganic triphosphatase (EC 3.6.1.25), encoded by WP_075219099.1 or WP_083660385.1.
- CO2 + H2O + Phosphoenolpyruvate → H+ + Oxaloacetate + Phosphate in the cytosol. Phosphoenolpyruvate carboxylase (EC 4.1.1.31), encoded by WP_075219941.1.

Genes: WP_075222259.1, WP_075222783.1, WP_083660129.1, WP_075220870.1, WP_075221614.1, WP_075219099.1, WP_075222474.1, WP_083660385.1, WP_075219941.1

Subsystem: Anaplerotic Reactions